Clusters of the STRING functional association network
Organism: Phoenix dactylifera

Other types of O-glycan biosynthesis, and ShK toxin domain: LOC103695483, LOC103701651, LOC103702257, LOC103710950, LOC103716922, LOC103720927, LOC103722636, LOC103723677, LOC103711337, LOC103717721
Arabinosyltransferase activity, and Hydroxyproline O-arabinosyltransferase activity: LOC103695483, LOC103702257, LOC103716922, LOC103711337, LOC103717721
Mixed, incl. Cleavage inducing molecular chaperone, and Positive regulation by host of viral process: LOC103698744, LOC103708009, LOC103709669, LOC103712133, LOC103720703
Mixed, incl. AMMECR1, and Ribonuclease T2 family: LOC103704694, LOC103706468, LOC103707080, LOC103708556, LOC103716397, LOC103719923, LOC103720460, LOC103723442, LOC108510670, LOC103711785
AMMECR1, and Ribonuclease T2 family: LOC103704694, LOC103706468, LOC103708556, LOC103716397, LOC103711785
Defense response to insect, and Hsp20/alpha crystallin family: LOC103707080, LOC103719923, LOC103720460, LOC103723442, LOC108510670
U2 snRNP, and pre-mRNA 5-splice site binding: LOC103695984, LOC103696251, LOC103697321, LOC103697458, LOC103698069, LOC103699965, LOC103700706, LOC103701094, LOC103701697, LOC103702078, LOC103702711, LOC103703953, LOC103704394, LOC103704291, LOC103705027, LOC103705390, LOC103705664, LOC103705957, LOC103706221, LOC103708324, LOC103708426, LOC103710318, LOC103710670, LOC103712080, LOC103712741, LOC103714453, LOC103714849, LOC103715361, LOC103719116, LOC103719502, LOC103719709, LOC103720419, LOC103721282, LOC103721691, LOC108511063, LOC103702208, LOC103704012, LOC113462797, LOC103719620, LOC103717147
U2 snRNP, and Occurring C-terminal to leucine-rich repeats: LOC103695984, LOC103696251, LOC103697321, LOC103697458, LOC103698069, LOC103699965, LOC103700706, LOC103701094, LOC103701697, LOC103702078, LOC103703953, LOC103704394, LOC103705027, LOC103705390, LOC103705957, LOC103708324, LOC103708426, LOC103710670, LOC103712080, LOC103712741, LOC103714453, LOC103714849, LOC103715361, LOC103719116, LOC103719502, LOC103719709, LOC103720419, LOC103721691, LOC108511063, LOC113462797, LOC103719620
U2 snRNP, and Occurring C-terminal to leucine-rich repeats: LOC103697458, LOC103698069, LOC103704394, LOC103705390, LOC103705957, LOC103708324, LOC103708426, LOC103710670, LOC103712080, LOC103712741, LOC103714453, LOC103715361, LOC103719116, LOC103720419, LOC108511063, LOC103719620
Mixed, incl. Pre-mRNA splicing factor PRP21 like protein, and U2 snRNA binding: LOC103697458, LOC103698069, LOC103704394, LOC103705390, LOC103708324, LOC103712080, LOC103714453, LOC103715361, LOC108511063, LOC103719620
Mixed, incl. Cactus-binding C-terminus of cactin protein, and Pre-mRNA splicing factor PRP21 like protein: LOC103697458, LOC103698069, LOC103704394, LOC103708324, LOC103719620
SMN-Sm protein complex, and SLBP independent Processing of Histone Pre-mRNAs: LOC103708426, LOC103710670, LOC103712741, LOC103719116, LOC103720419
U4 snRNP, and pre-mRNA 5-splice site binding: LOC103695984, LOC103696251, LOC103697321, LOC103699965, LOC103701094, LOC103701697, LOC103703953, LOC103719709, LOC103721691, LOC113462797
SLBP independent Processing of Histone Pre-mRNAs: LOC103696251, LOC103701094, LOC103701697, LOC103703953, LOC113462797
U4 snRNP, and pre-mRNA 5-splice site binding: LOC103705664, LOC103710318, LOC103721282, LOC103704012, LOC103717147
Mixed, incl. U4/U6 x U5 tri-snRNP complex, and Sec63 Brl domain: LOC103721690, LOC103697082, LOC103701632, LOC103701856, LOC103707908, LOC103708149, LOC103709547, LOC103711492, LOC103712035, LOC103715359, LOC103717115, LOC103717531, LOC103719182, LOC103719394, LOC103721117, LOC103721399, LOC103722894, LOC103723556, LOC103719061
Mixed, incl. U5 snRNA binding, and Mitosis protein DIM1: LOC103697082, LOC103701856, LOC103707908, LOC103708149, LOC103709547, LOC103711492, LOC103715359, LOC103717531, LOC103719182, LOC103721117, LOC103721399, LOC103722894, LOC103723556
U5 snRNA binding, and Sec62/Sec63 complex: LOC103709547, LOC103711492, LOC103721117, LOC103721399, LOC103723556
Mixed, incl. Maturation of 5S rRNA, and Prp31 C terminal domain: LOC103721690, LOC103701632, LOC103712035, LOC103717115, LOC103719394, LOC103719061
U6 snRNP, and mRNA decay by 5 to 3 exoribonuclease: LOC103696657, LOC103697821, LOC103698525, LOC103702311, LOC103703172, LOC103705644, LOC103706092, LOC103707248, LOC103707306, LOC103708021, LOC103709913, LOC103711374, LOC103715290, LOC103716436, LOC103704418, LOC103713738
U6 snRNP: LOC103697821, LOC103698525, LOC103702311, LOC103703172, LOC103705644, LOC103707248, LOC103708021, LOC103709913, LOC103715290, LOC103704418, LOC103713738
U6 snRNP: LOC103698525, LOC103705644, LOC103709913, LOC103704418, LOC103713738
Mixed, incl. Establishment of spindle orientation, and WW domain binding protein 11: LOC103699062, LOC103703961, LOC103704637, LOC103708417, LOC103711442, LOC103712058, LOC103712471, LOC103712642, LOC103714463, LOC103718159, LOC103720675, LOC103722945, LOC103713670, LOC103712440, LOC103696764, LOC103712275, LOC103720044, LOC103719213
Mixed, incl. WW domain binding protein 11, and Establishment of spindle orientation: LOC103703961, LOC103708417, LOC103711442, LOC103712058, LOC103712471, LOC103712642, LOC103714463, LOC103720675, LOC103713670, LOC103712440, LOC103696764, LOC103712275, LOC103720044
Mixed, incl. PRP38 family, and Establishment of spindle orientation: LOC103703961, LOC103711442, LOC103714463, LOC103712440, LOC103712275
Mixed, incl. Establishment of spindle orientation, and Cajal body: LOC103699062, LOC103704637, LOC103718159, LOC103722945, LOC103719213
Prp19 complex, and mRNA Splicing - Major Pathway: LOC103695754, LOC103696709, LOC103699000, LOC103699574, LOC103701208, LOC103701431, LOC103701784, LOC103701968, LOC103702888, LOC103703071, LOC103703613, LOC103703943, LOC103703895, LOC103704257, LOC103704492, LOC103706162, LOC103706269, LOC103706765, LOC103707626, LOC103708444, LOC103708791, LOC103710131, LOC103711264, LOC103711358, LOC103712222, LOC103712395, LOC103714100, LOC103715399, LOC103715421, LOC103715760, LOC103715747, LOC103716134, LOC103716454, LOC103716524, LOC103716782, LOC103716783, LOC103717682, LOC103718886, LOC103718939, LOC103719254, LOC103719239, LOC103720282, LOC103720779, LOC103722123, LOC103722256, LOC103722596, LOC103723728, LOC103723755, LOC103699836, LOC103700579, LOC103717672, LOC103724331, LOC103697288, LOC103701901, LOC113461519, LOC103705108, LOC103708056, LOC103706735, LOC103719325
Mixed, incl. Prp19 complex, and Spliceosomal conformational changes to generate catalytic conformation: LOC103695754, LOC103696709, LOC103699000, LOC103699574, LOC103701208, LOC103701431, LOC103701784, LOC103703071, LOC103703613, LOC103703943, LOC103703895, LOC103704492, LOC103706162, LOC103706269, LOC103707626, LOC103708444, LOC103708791, LOC103710131, LOC103711264, LOC103711358, LOC103712222, LOC103714100, LOC103715421, LOC103715760, LOC103715747, LOC103716134, LOC103716454, LOC103716782, LOC103716783, LOC103718886, LOC103718939, LOC103719239, LOC103720282, LOC103722123, LOC103722256, LOC103722596, LOC103723728, LOC103723755, LOC103699836, LOC103717672, LOC103697288, LOC103701901, LOC103705108, LOC103708056, LOC103706735, LOC103719325
Mixed, incl. Prp19 complex, and Spliceosomal conformational changes to generate catalytic conformation: LOC103695754, LOC103696709, LOC103699000, LOC103699574, LOC103701208, LOC103701431, LOC103703071, LOC103703613, LOC103703943, LOC103703895, LOC103706162, LOC103706269, LOC103707626, LOC103708444, LOC103708791, LOC103710131, LOC103711264, LOC103711358, LOC103712222, LOC103714100, LOC103715421, LOC103715760, LOC103715747, LOC103716134, LOC103716454, LOC103716782, LOC103718886, LOC103718939, LOC103719239, LOC103720282, LOC103722123, LOC103722256, LOC103722596, LOC103723728, LOC103723755, LOC103699836, LOC103717672, LOC103697288, LOC103708056, LOC103706735, LOC103719325
Prp19 complex, and AAA domain: LOC103695754, LOC103699000, LOC103699574, LOC103701208, LOC103703613, LOC103703895, LOC103706162, LOC103708791, LOC103710131, LOC103711264, LOC103712222, LOC103714100, LOC103715421, LOC103715760, LOC103716134, LOC103718886, LOC103720282, LOC103722256, LOC103723728, LOC103723755, LOC103706735, LOC103719325
Prp19 complex, and AAA domain: LOC103695754, LOC103699000, LOC103699574, LOC103701208, LOC103703613, LOC103703895, LOC103708791, LOC103711264, LOC103712222, LOC103714100, LOC103715421, LOC103715760, LOC103722256, LOC103723728, LOC103723755, LOC103706735, LOC103719325
U2-type catalytic step 2 spliceosome, and AAA domain: LOC103701208, LOC103708791, LOC103711264, LOC103723728, LOC103706735
pre-mRNA splicing factor component, and Prp19 complex: LOC103695754, LOC103703613, LOC103712222, LOC103715760, LOC103723755, LOC103719325
Mixed, incl. Spliceosomal conformational changes to generate catalytic conformation, and Pre-mRNA splicing Prp18-interacting factor: LOC103696709, LOC103701431, LOC103703943, LOC103706269, LOC103708444, LOC103711358, LOC103715747, LOC103716454, LOC103716782, LOC103718939, LOC103719239, LOC103722123, LOC103722596, LOC103717672, LOC103708056
Mixed, incl. Pre-mRNA splicing Prp18-interacting factor, and N-terminal domain of CBF1 interacting co-repressor CIR: LOC103696709, LOC103701431, LOC103703943, LOC103706269, LOC103708444, LOC103711358, LOC103718939, LOC103719239, LOC103722123, LOC103722596
Mixed, incl. N-terminal domain of CBF1 interacting co-repressor CIR, and The cwf21 family is involved in mRNA splicing. It has been isolated as a subcomplex of the splicosome in Schizosaccharomyces pombe (PUBMED:11884590). The function of the cwf21 domain is to bind directly to the spliceosomal protein Prp8. Mutations in ...: LOC103696709, LOC103701431, LOC103718939, LOC103719239, LOC103722123
Mixed, incl. Regulation of phosphorylation of RNA polymerase II C-terminal domain, and Primary miRNA binding: LOC103701968, LOC103706765, LOC103715399, LOC103716524, LOC113461519
Mixed, incl. 3-hydroxyacyl-[acyl-carrier-protein] dehydratase activity, and Alternative mRNA splicing, via spliceosome: LOC103695642, LOC103695951, LOC103697261, LOC103704026, LOC103707227, LOC103714024, LOC103721043, LOC103723256, LOC103703598, LOC103706326
Mixed, incl. KOW (Kyprides, Ouzounis, Woese) motif., and Oligonucleotide/oligosaccharide-binding (OB)-fold: LOC103695951, LOC103707227, LOC103721043, LOC103703598, LOC103706326
Ubiquitin-ubiquitin ligase activity, and Negative regulation of reactive oxygen species metabolic process: LOC103699815, LOC103705063, LOC103721750, LOC103701580, LOC103716969
